Fatty acid degradation - Ostreococcus tauri
KEGG pathway ota00071
Organism: Ostreococcus tauri (Eukaryotes > Plants > Green algae > Mamiellophyceae)
The steps and any description are KEGG's general ones. This genome's genes are matched to them by orthology.
Class: Metabolism > Lipid metabolism

beta-Oxidation (module M00087, complete in this genome):
1. Palmitoyl-CoA => trans-Hexadec-2-enoyl-CoA. Palmitoyl-CoA + FAD <=> trans-Hexadec-2-enoyl-CoA + FADH2 (R01279, EC 1.3.3.6, 1.3.8.7). Catalysed by acyl-CoA oxidase: OT_ostta01g02650, OT_ostta12g02310; acyl-CoA dehydrogenase: OT_ostta01g00320.
2. trans-Hexadec-2-enoyl-CoA <=> (S)-3-Hydroxyhexadecanoyl-CoA. (S)-3-Hydroxyhexadecanoyl-CoA <=> trans-Hexadec-2-enoyl-CoA + H2O (R04738, EC 4.2.1.17). Catalysed by enoyl-CoA hydratase/3-hydroxyacyl-CoA dehydrogenase: OT_ostta03g04620.
3. (S)-3-Hydroxyhexadecanoyl-CoA <=> 3-Oxopalmitoyl-CoA. (S)-3-Hydroxyhexadecanoyl-CoA + NAD+ <=> 3-Oxopalmitoyl-CoA + NADH + H+ (R04737, EC 1.1.1.211, 1.1.1.35). Catalysed by enoyl-CoA hydratase/3-hydroxyacyl-CoA dehydrogenase: OT_ostta03g04620.
4. 3-Oxopalmitoyl-CoA <=> Tetradecanoyl-CoA + Acetyl-CoA. Tetradecanoyl-CoA + Acetyl-CoA <=> CoA + 3-Oxopalmitoyl-CoA (R03991, EC 2.3.1.16). Catalysed by acetyl-CoA acyltransferase 1: OT_ostta06g04450.
5. Tetradecanoyl-CoA => trans-Tetradec-2-enoyl-CoA. Tetradecanoyl-CoA + FAD <=> trans-Tetradec-2-enoyl-CoA + FADH2 (R03990, EC 1.3.3.6, 1.3.8.7). Catalysed by acyl-CoA oxidase: OT_ostta01g02650, OT_ostta12g02310; acyl-CoA dehydrogenase: OT_ostta01g00320.
6. trans-Tetradec-2-enoyl-CoA <=> (S)-3-Hydroxytetradecanoyl-CoA. (S)-3-Hydroxytetradecanoyl-CoA <=> trans-Tetradec-2-enoyl-CoA + H2O (R04740, EC 4.2.1.17). Catalysed by enoyl-CoA hydratase/3-hydroxyacyl-CoA dehydrogenase: OT_ostta03g04620.
7. (S)-3-Hydroxytetradecanoyl-CoA <=> 3-Oxotetradecanoyl-CoA. (S)-3-Hydroxytetradecanoyl-CoA + NAD+ <=> 3-Oxotetradecanoyl-CoA + NADH (R04739, EC 1.1.1.211, 1.1.1.35). Catalysed by enoyl-CoA hydratase/3-hydroxyacyl-CoA dehydrogenase: OT_ostta03g04620.
8. 3-Oxotetradecanoyl-CoA <=> Lauroyl-CoA + Acetyl-CoA. Lauroyl-CoA + Acetyl-CoA <=> CoA + 3-Oxotetradecanoyl-CoA (R03858, EC 2.3.1.16). Catalysed by acetyl-CoA acyltransferase 1: OT_ostta06g04450.
9. Lauroyl-CoA => 2-trans-Dodecenoyl-CoA. Lauroyl-CoA + FAD <=> 2-trans-Dodecenoyl-CoA + FADH2 (R03857, EC 1.3.3.6, 1.3.8.7). Catalysed by acyl-CoA oxidase: OT_ostta01g02650, OT_ostta12g02310; acyl-CoA dehydrogenase: OT_ostta01g00320.
10. 2-trans-Dodecenoyl-CoA <=> (S)-3-Hydroxydodecanoyl-CoA. (S)-3-Hydroxydodecanoyl-CoA <=> 2-trans-Dodecenoyl-CoA + H2O (R04170, EC 4.2.1.17). Catalysed by enoyl-CoA hydratase/3-hydroxyacyl-CoA dehydrogenase: OT_ostta03g04620.
11. (S)-3-Hydroxydodecanoyl-CoA <=> 3-Oxododecanoyl-CoA. (S)-3-Hydroxydodecanoyl-CoA + NAD+ <=> 3-Oxododecanoyl-CoA + NADH + H+ (R04741, EC 1.1.1.211, 1.1.1.35). Catalysed by enoyl-CoA hydratase/3-hydroxyacyl-CoA dehydrogenase: OT_ostta03g04620.
12. 3-Oxododecanoyl-CoA <=> Decanoyl-CoA + Acetyl-CoA. Decanoyl-CoA + Acetyl-CoA <=> CoA + 3-Oxododecanoyl-CoA (R04742, EC 2.3.1.16). Catalysed by acetyl-CoA acyltransferase 1: OT_ostta06g04450.
13. Decanoyl-CoA => trans-Dec-2-enoyl-CoA. Decanoyl-CoA + FAD <=> trans-Dec-2-enoyl-CoA + FADH2 (R04754, EC 1.3.3.6, 1.3.8.7). Catalysed by acyl-CoA oxidase: OT_ostta01g02650, OT_ostta12g02310; acyl-CoA dehydrogenase: OT_ostta01g00320.
14. trans-Dec-2-enoyl-CoA <=> (S)-Hydroxydecanoyl-CoA. (S)-Hydroxydecanoyl-CoA <=> trans-Dec-2-enoyl-CoA + H2O (R04744, EC 4.2.1.17). Catalysed by enoyl-CoA hydratase/3-hydroxyacyl-CoA dehydrogenase: OT_ostta03g04620.
15. (S)-Hydroxydecanoyl-CoA <=> 3-Oxodecanoyl-CoA. (S)-Hydroxydecanoyl-CoA + NAD+ <=> 3-Oxodecanoyl-CoA + NADH + H+ (R04743, EC 1.1.1.211, 1.1.1.35). Catalysed by enoyl-CoA hydratase/3-hydroxyacyl-CoA dehydrogenase: OT_ostta03g04620.
16. 3-Oxodecanoyl-CoA <=> Octanoyl-CoA + Acetyl-CoA. Octanoyl-CoA + Acetyl-CoA <=> CoA + 3-Oxodecanoyl-CoA (R03778, EC 2.3.1.16). Catalysed by acetyl-CoA acyltransferase 1: OT_ostta06g04450.
17. Octanoyl-CoA => trans-Oct-2-enoyl-CoA. Octanoyl-CoA + FAD <=> trans-Oct-2-enoyl-CoA + FADH2 (R03777, EC 1.3.3.6, 1.3.8.7). Catalysed by acyl-CoA oxidase: OT_ostta01g02650, OT_ostta12g02310; acyl-CoA dehydrogenase: OT_ostta01g00320.
18. trans-Oct-2-enoyl-CoA <=> (S)-3-Hydroxyoctanoyl-CoA. (S)-3-Hydroxyoctanoyl-CoA <=> trans-Oct-2-enoyl-CoA + H2O (R04746, EC 4.2.1.17). Catalysed by enoyl-CoA hydratase/3-hydroxyacyl-CoA dehydrogenase: OT_ostta03g04620.
19. (S)-3-Hydroxyoctanoyl-CoA <=> 3-Oxooctanoyl-CoA. (S)-3-Hydroxyoctanoyl-CoA + NAD+ <=> 3-Oxooctanoyl-CoA + NADH + H+ (R04745, EC 1.1.1.211, 1.1.1.35). Catalysed by enoyl-CoA hydratase/3-hydroxyacyl-CoA dehydrogenase: OT_ostta03g04620.
20. 3-Oxooctanoyl-CoA <=> Hexanoyl-CoA + Acetyl-CoA. Hexanoyl-CoA + Acetyl-CoA <=> CoA + 3-Oxooctanoyl-CoA (R04747, EC 2.3.1.16). Catalysed by acetyl-CoA acyltransferase 1: OT_ostta06g04450.
21. Hexanoyl-CoA => trans-Hex-2-enoyl-CoA. Hexanoyl-CoA + FAD <=> trans-Hex-2-enoyl-CoA + FADH2 (R04751, EC 1.3.3.6, 1.3.8.7). Catalysed by acyl-CoA oxidase: OT_ostta01g02650, OT_ostta12g02310; acyl-CoA dehydrogenase: OT_ostta01g00320.
22. trans-Hex-2-enoyl-CoA <=> (S)-Hydroxyhexanoyl-CoA. (S)-Hydroxyhexanoyl-CoA <=> trans-Hex-2-enoyl-CoA + H2O (R04749, EC 4.2.1.17). Catalysed by enoyl-CoA hydratase/3-hydroxyacyl-CoA dehydrogenase: OT_ostta03g04620.
23. (S)-Hydroxyhexanoyl-CoA <=> 3-Oxohexanoyl-CoA. (S)-Hydroxyhexanoyl-CoA + NAD+ <=> 3-Oxohexanoyl-CoA + NADH + H+ (R04748, EC 1.1.1.211, 1.1.1.35). Catalysed by enoyl-CoA hydratase/3-hydroxyacyl-CoA dehydrogenase: OT_ostta03g04620.
24. 3-Oxohexanoyl-CoA <=> Butanoyl-CoA + Acetyl-CoA. Acetyl-CoA + Butanoyl-CoA <=> CoA + 3-Oxohexanoyl-CoA (R01177, EC 2.3.1.16). Catalysed by acetyl-CoA acyltransferase 1: OT_ostta06g04450.
25. Butanoyl-CoA => Crotonoyl-CoA. Butanoyl-CoA + FAD <=> FADH2 + Crotonoyl-CoA (R01175, EC 1.3.3.6, 1.3.8.7). Catalysed by acyl-CoA oxidase: OT_ostta01g02650, OT_ostta12g02310; acyl-CoA dehydrogenase: OT_ostta01g00320.
26. Crotonoyl-CoA <=> (S)-3-Hydroxybutanoyl-CoA. (S)-3-Hydroxybutanoyl-CoA <=> Crotonoyl-CoA + H2O (R03026, EC 4.2.1.17). Catalysed by enoyl-CoA hydratase/3-hydroxyacyl-CoA dehydrogenase: OT_ostta03g04620.
27. (S)-3-Hydroxybutanoyl-CoA <=> Acetoacetyl-CoA. (S)-3-Hydroxybutanoyl-CoA + NAD+ <=> Acetoacetyl-CoA + NADH + H+ (R01975, EC 1.1.1.35). Catalysed by enoyl-CoA hydratase/3-hydroxyacyl-CoA dehydrogenase: OT_ostta03g04620.
28. Acetoacetyl-CoA <=> Acetyl-CoA. 2 Acetyl-CoA <=> CoA + Acetoacetyl-CoA (R00238, EC 2.3.1.16). Catalysed by acetyl-CoA acyltransferase 1: OT_ostta06g04450.

Further reactions:
* Hexadecanoic acid <=> Palmitoyl-CoA. ATP + Hexadecanoic acid + CoA <=> AMP + Palmitoyl-CoA + Diphosphate (R01280, EC 6.2.1.3). Catalysed by long-chain-fatty-acid---CoA ligase: OT_ostta12g01000, OT_ostta05g00250; long-chain-fatty-acid---CoA ligase: OT_ostta16g00040.
* cis,cis-3,6-Dodecadienoyl-CoA <=> trans,cis-Lauro-2,6-dienoyl-CoA (R04756, EC 5.3.3.8). Catalysed by Delta3-Delta2-enoyl-CoA isomerase: OT_ostta01g03020.
* Primary alcohol <=> Aldehyde. Primary alcohol + NAD+ <=> Aldehyde + NADH + H+ (R00623, EC 1.1.1.1). Catalysed by S-(hydroxymethyl)glutathione dehydrogenase / alcohol dehydrogenase: OT_ostta15g01350.
* Aldehyde <=> Fatty acid. Aldehyde + NAD+ + H2O <=> Fatty acid + NADH + H+ (R00631, EC 1.2.1.3). Catalysed by aldehyde dehydrogenase (NAD+): OT_ostta01g04230.

Modules complete in this genome:
* beta-Oxidation, acyl-CoA synthesis (M00086)
* beta-Oxidation (M00087)
